A KEGG organism pathway
Organism: Variibacter gotjawalensis (Prokaryotes > Bacteria > Alphaproteobacteria > Variibacter)
Derived from the reference map by orthology, which does not show that the pathway is active here.

## Reactions
  D-Ornithine <=> 5-Amino-2-oxopentanoic acid. D-Ornithine + 2-Oxo acid <=> 5-Amino-2-oxopentanoic acid + D-Amino acid (R02459, EC 2.6.1.21). Catalysed by D-alanine transaminase: dat (GJW-30_1_02998).
  D-Arginine <=> 5-Guanidino-2-oxopentanoate. D-Arginine + 2-Oxo acid <=> 5-Guanidino-2-oxopentanoate + D-Amino acid (R02924, EC 2.6.1.21). Catalysed by D-alanine transaminase: dat.
  L-Alanine <=> D-Alanine (R00401, EC 5.1.1.1). Catalysed by alanine racemase: alr (GJW-30_1_03097).
  D-Alanine <=> Pyruvate. D-Alanine + 2-Oxoglutarate <=> Pyruvate + D-Glutamate (R01148, EC 2.6.1.21). Catalysed by D-alanine transaminase: dat.
  D-Alanine => D-Alanyl-D-alanine. ATP + 2 D-Alanine <=> ADP + Orthophosphate + D-Alanyl-D-alanine (R01150, EC 6.3.2.4). Catalysed by D-alanine-D-alanine ligase: ddlB (GJW-30_1_01849).
  D-Alanine <=> Pyruvate. D-Amino acid + Pyruvate <=> 2-Oxo acid + D-Alanine (R01344, EC 2.6.1.21). Catalysed by D-alanine transaminase: dat.
  D-Glutamine => D-Glutamate. D-Glutamine + H2O <=> D-Glutamate + Ammonia (R01579, EC 3.5.1.2). Catalysed by phosphoribosylformylglycinamidine synthase subunit PurQ / glutaminase: purQ (GJW-30_1_02297).
  D-Glutamate => UDP-N-acetylmuramoyl-L-alanyl-D-glutamate. ATP + UDP-N-acetylmuramoyl-L-alanine + D-Glutamate <=> ADP + Orthophosphate + UDP-N-acetylmuramoyl-L-alanyl-D-glutamate (R02783, EC 6.3.2.9). Catalysed by UDP-N-acetylmuramoylalanine--D-glutamate ligase: murD (GJW-30_1_01842).
  N-Acetyl-D-glutamate <=> N-Acetyl-L-glutamate (R13097, EC 5.1.1.25). Catalysed by L-Ala-D/L-Glu epimerase / N-acetyl-D-glutamate racemase: ycjG (GJW-30_1_02230).
  L-Glutamate <=> D-Glutamate (R00260, EC 5.1.1.3). Catalysed by glutamate racemase: murI (GJW-30_1_02303).
  D-Phenylalanine => Phenylpyruvate. D-Phenylalanine + H2O + Quinone <=> Phenylpyruvate + Ammonia + Hydroquinone (R01374, EC 1.4.5.1). Catalysed by D-amino-acid dehydrogenase: dadA_1 (GJW-30_1_01436).
  D-Phenylalanine <=> Phenylpyruvate. D-Phenylalanine + 2-Oxoglutarate <=> Phenylpyruvate + D-Glutamate (R01582, EC 2.6.1.21). Catalysed by D-alanine transaminase: dat.
  LL-2,6-Diaminoheptanedioate <=> meso-2,6-Diaminoheptanedioate (R02735, EC 5.1.1.7). Catalysed by diaminopimelate epimerase: dapF (GJW-30_1_01269).
  meso-2,6-Diaminoheptanedioate => L-Lysine. meso-2,6-Diaminoheptanedioate <=> L-Lysine + CO2 (R00451, EC 4.1.1.20). Catalysed by diaminopimelate decarboxylase: lysA (GJW-30_1_00502).
  D-Lysine => 6-Amino-2-oxohexanoate. D-Lysine + 2-Oxo acid <=> 6-Amino-2-oxohexanoate + D-Amino acid (R02851, EC 2.6.1.21). Catalysed by D-alanine transaminase: dat.

Name of this pathway: D-Amino acid metabolism - Variibacter gotjawalensis
KEGG pathway vgo00470
Class: Metabolism > Metabolism of other amino acids
